Organism: Petunia axillaris
Source: MapMan bin assignment (PLAZA 5.0)

Genes assigned to this bin (10):
Peaxi162Scf00740g00019, Peaxi162Scf01391g00216, Peaxi162Scf00090g00913, Peaxi162Scf00090g00818, Peaxi162Scf00061g00915, Peaxi162Scf00178g00411, Peaxi162Scf00612g00037, Peaxi162Scf00090g00126, Peaxi162Scf00342g01333, Peaxi162Scf00090g00813

MapMan bin: Chromatin organisation > post-translational histone modification > histone lysine methylation > JmjC group histone demethylase activities > histone demethylase (KDM3)
Identifier: 12.3.3.8.1
Parent bin: Chromatin organisation > post-translational histone modification > histone lysine methylation > JmjC group histone demethylase activities
